Target: Dync1i1
Organism: Mus musculus (translated from human by orthology)
Evidence: text mining, prediction, high-throughput screens or automatic expansion of pathway diagrams; not curated as such by hand
Identifier: O88485
Protein name: Cytoplasmic dynein 1 intermediate chain 1

Text-mined or predicted regulation:
- Rps6ka3 (Ribosomal protein S6 kinase alpha-3) acts on Dync1i1 [NetworKIN; PMID 17570479]
- Transcription factors without a cited paper, each regulates transcription of Dync1i1: Ahr, Ascl1, Eomes, Mafb, Nme2, Pax8, Pou4f2, Prox1, Satb1, Smad4, Sox2, Twist1 [ReMap, DoRothEA confidence D]; Ctcf [PAZAR, ReMap, DoRothEA confidence B]; Egr1, Foxa1, Gata2, Gata3, Hnf4a, Prdm14, Runx1, Stat1, Tfap2c, Tp53, Znf263 [PAZAR, DoRothEA confidence D]; Mitf [ARACNe-GTEx, PAZAR, DoRothEA confidence D]; Pdx1 [JASPAR, ReMap, DoRothEA confidence C]
- Phosphorylation at Ser618 by Rps6ka3 [KEA; PMID 17570479]